Fatty acid beta-oxidation in Roseiflexus castenholzii DSM 13941

Class: Lipid metabolism. Proteins placed by automatic annotation (unreviewed entries).

Member: 3-hydroxyacyl-CoA dehydrogenase (EC 1.1.1.35). Genes: Rcas_1887 (A7NKF7)
  a (3S)-3-hydroxyacyl-CoA + NAD(+) = a 3-oxoacyl-CoA + NADH + H(+) [RHEA:22432]
